One subsystem of 2730922.3 (emmamglass/ProbioticsAndWomensHealth), a genome-scale metabolic model of Acinetobacter geminorum: 6 reactions and 25 genes.
The model file names no subsystems; reactions are grouped by the subsystem or pathway that their identifiers have in BiGG, VMH, KEGG or MetaCyc, so a group may be only a fragment of its pathway.
Gene identifiers with a prefix, such as arm:ART_2278, appear to be sequence matches in KEGG and can belong to other species.

1. ATP:selenate adenylyltransferase, EC 2.7.7.4
   Selenate + ATP <-> Adenylylselenate + PPi  (cytosol)
   Genes: arm:ART_2278 or met:M446_5479 or acb:A1S_1000 or ckl:CKL_1795 or alus:STSP2_00020 or mtea:DK419_27425 or sno:Snov_3279 or tpty:NCTC11468_00916 or star:G3545_22785 or nio:NITINOP_1277 or acw:A0J50_12430

2. Hydrogen selenide:NADP+ oxidoreductase, EC 1.8.1.-, 1.8.1.9
   Selenite + 3 NADPH + 4 H+ <-> Selenide + 3 H2O + 3 NADP  (cytosol)
   Genes: let:O77CONTIG1_00194 or acc:BDGL_000138 or mshg:MSG_02142 or tfa:BW733_11380 or haly:HYG82_07210 or tnr:Thena_0898 or acti:UA75_19430 or ccjz:ccrud_03430

3. methaneselenol:NADP+ oxidoreductase, EC 1.8.1.9
   Methylselenic acid + 2 NADPH + 3 H+ <-> Methaneselenol + 2 H2O + 2 NADP  (cytosol)
   Genes: let:O77CONTIG1_00194 or acc:BDGL_000138 or mshg:MSG_02142 or tfa:BW733_11380 or haly:HYG82_07210 or tnr:Thena_0898 or acti:UA75_19430 or ccjz:ccrud_03430

4. Selenomethionine methanethiol-lyase (deaminating), EC 4.4.1.1, 4.4.1.11
   Selenomethionine + H2O <-> Methaneselenol + NH3 + 2-Oxobutyrate  (cytosol)
   Genes: cbi:CLJ_B0032

5. Selenocystathionine L-homocysteine-lyase (deaminating), EC 4.4.1.8
   Selenocystathionine + H2O <-> NH3 + Pyruvate + Selenohomocysteine  (cytosol)
   Genes: acw:A0J50_01980

6. 5-methyltetrahydropteroyltri-L-glutamate:L-selenohomocysteine Se-methyltransferase, EC 2.1.1.13, 2.1.1.14
   5-Methyltetrahydropteroyltri-L-glutamate + Selenohomocysteine <-> Tetrahydropteroyltri-L-glutamate + Selenomethionine  (cytosol)
   Genes: alc:OTEC02_14015 or ial:IALB_3192 or alc:OTEC02_15330 or daa:AKL17_2636

Genes: arm:ART_2278, met:M446_5479, acb:A1S_1000, ckl:CKL_1795, alus:STSP2_00020, mtea:DK419_27425, sno:Snov_3279, tpty:NCTC11468_00916, star:G3545_22785, nio:NITINOP_1277, acw:A0J50_12430, let:O77CONTIG1_00194, acc:BDGL_000138, mshg:MSG_02142, tfa:BW733_11380, haly:HYG82_07210, tnr:Thena_0898, acti:UA75_19430, ccjz:ccrud_03430, alc:OTEC02_14015, ial:IALB_3192, alc:OTEC02_15330, daa:AKL17_2636, acw:A0J50_01980, cbi:CLJ_B0032

Subsystem: Selenocompound metabolism